Purine catabolism in Haemophilus parahaemolyticus CCUG 3716 3716T
Subsystem of AGORA2 Haemophilus parahaemolyticus CCUG 3716 3716T, a genome-scale metabolic model of Haemophilus parahaemolyticus CCUG 3716 3716T, version 2.01. It holds 8 reactions and 6 genes.
Reactions are grouped by the subsystem they have in other AGORA2 strains.

1. 5aizc decarboxylase (5AIZCDC), EC 4.1.1.21
   5-amino-1-(5-phospho-D-ribosyl)imidazole-4-carboxylate + H+ => 5-amino-1-(5-phospho-D-ribosyl)imidazole + CO2  (cytoplasm)
   Genes: (B0185_RS02195 and B0185_RS02185) or B0185_RS02185 or B0185_RS02195
   MetaNetX MNXR81638

2. 5-Nucleotidase (IMP) (NTD11), EC 3.1.3.5, 3.1.3.99
   H2O + IMP => Inosine + phosphate  (cytoplasm)
   Genes: B0185_RS07120
   Rhea 27721; KEGG R01126; MetaNetX MNXR102030

3. Purine-Nucleoside Phosphorylase (Inosine) (PUNP5), EC 2.4.2.1, 2.4.2.15
   Inosine + phosphate <=> Hypoxanthine + alpha-D-Ribose 1-phosphate  (cytoplasm)
   Genes: B0185_RS00625
   Rhea 27649; KEGG R01863; MetaNetX MNXR103347

4. Purine-Nucleoside Phosphorylase (Deoxyinosine) (PUNP6), EC 2.4.2.1, 2.4.2.4
   Deoxyinosine + phosphate <=> 2-Deoxy-D-ribose 1-phosphate + Hypoxanthine  (cytoplasm)
   Genes: B0185_RS00625
   Rhea 27753; KEGG R02748; MetaNetX MNXR103348

5. Purine-Nucleoside Phosphorylase (Deoxyadenosine) (PUNP2), EC 2.4.2.1
   2-deoxyadenosine + phosphate <=> 2-Deoxy-D-ribose 1-phosphate + Adenine  (cytoplasm)
   Genes: B0185_RS00625
   Rhea 27745; KEGG R02557; MetaNetX MNXR103344

6. Purine-Nucleoside Phosphorylase (Deoxyguanosine) (PUNP4), EC 2.4.2.1, 2.4.2.4
   Deoxyguanosine + phosphate <=> 2-Deoxy-D-ribose 1-phosphate + Guanine  (cytoplasm)
   Genes: B0185_RS00625
   Rhea 27741; KEGG R01969; MetaNetX MNXR103346

7. Purine-Nucleoside Phosphorylase (Guanosine) (PUNP3), EC 2.4.2.1, 2.4.2.15
   Guanosine + phosphate <=> Guanine + alpha-D-Ribose 1-phosphate  (cytoplasm)
   Genes: B0185_RS00625
   Rhea 13236; KEGG R02147; MetaNetX MNXR103345

8. xanthine phosphoribosyltransferase (XPPT), EC 2.4.2.22, 2.4.2.8
   5-Phospho-alpha-D-ribose 1-diphosphate + Xanthine => Diphosphate + Xanthosine 5-phosphate  (cytoplasm)
   Genes: B0185_RS02280 or B0185_RS00830
   KEGG R02142; MetaNetX MNXR105243